Galactose metabolism in Geosporobacter ferrireducens IRF9
Subsystem of EMBL GEMs Geosporobacter ferrireducens IRF9, a genome-scale metabolic model of Geosporobacter ferrireducens IRF9. It holds 3 reactions and 1 gene.
The model file names no subsystems; reactions are grouped by the subsystem or pathway that their identifiers have in BiGG, VMH, KEGG or MetaCyc, so a group may be only a fragment of its pathway.

1. Galactose 1 phosphate uridylyltransferase (GALT), EC 2.7.7.64
   Alpha-D-Galactose 1-phosphate + H+ + UTP ⇌ Diphosphate + UDPgalactose  (cytosol)
   Genes: WP_069979573.1

2. Beta-glucuronidase (tryptophanyl) (GLCAASE3)
   H2O + Tryptophanyl-beta-D-glucuronide → D-Glucuronate + H+ + L-Tryptophan  (cytosol)

3. Glucuronosyltransferase (tryptophanyl) (GLCURT)
   L-Tryptophan + UDP-D-glucuronate ⇌ UDP + Tryptophanyl-beta-D-glucuronide  (cytosol)